KEGG_MOLECULAR_CHAPERONE_DNAJ
Populus trichocarpa, PlantGSEA

molecular chaperone DnaJ

Genes (1):
Potri.007G094900
